A KEGG organism pathway
Organism: Lutibacter profundi (Prokaryotes > Bacteria > Bacteroidota > Lutibacter)
Projected from a reference pathway through KEGG orthologs, so not all of it need apply to this organism.

Genes:
  Lupro_03340: peptidylprolyl isomerase [K03767; EC 5.2.1.8]

This pathway is Viral life cycle - HIV-1 - Lutibacter profundi.
KEGG pathway lut03250
Class: Genetic Information Processing > Information processing in viruses
